L-rhamnose degradation in Tautonia sociabilis

Class: Carbohydrate degradation. Proteins placed by automatic annotation (unreviewed entries).

Sub-pathway: glycerone phosphate from L-rhamnose
Step 1 of 3: L-rhamnose isomerase (EC 5.3.1.14). Genes: rhaA (TsocGM_12915, A0A432MJB3)
  L-rhamnopyranose = L-rhamnulose [RHEA:23160]
